Coenzyme A biosynthesis in Estrella lausannensis

Class: Cofactor biosynthesis. Proteins placed by automatic annotation (unreviewed entries).

Sub-pathway: CoA from (R)-pantothenate
Step 5 of 5: dephospho-CoA kinase (EC 2.7.1.24). Genes: coaE (ELAC_1659, A0A0H5DQQ0)
  3'-dephospho-CoA + ATP = ADP + CoA + H(+) [RHEA:18245]
